Cutibacterium avidum TP-CV3
===========================

Carbohydrate-active enzymes of this genome, by CAZy family (locus or protein name [GenBank protein]).
Taxonomy ID: 33010
Lineage: cellular organisms; Bacteria; Bacillati; Actinomycetota; Actinomycetes; Propionibacteriales; Propionibacteriaceae; Cutibacterium
Glycoside Hydrolases (GH) in 32 proteins; GlycosylTransferases (GT) in 30 proteins; Carbohydrate Esterases (CE) in 5 proteins; Carbohydrate-Binding Modules (CBM) in 5 proteins

GH2
  TPCV3_14300 [BFL99776.1]
  TPCV3_07530 [BFL99099.1]
  TPCV3_00080 (fragment) [BFL98354.1]
GH3
  TPCV3_08010 [BFL99147.1]
  TPCV3_14710 [BFL99817.1]
GH4
  TPCV3_00010 [BFL98347.1]
GH5
  TPCV3_10110 [BFL99357.1]
GH13
  TPCV3_14700 [BFL99816.1]
  TPCV3_22370 (TreY) [BFM00584.1]
  TPCV3_13510 [BFL99697.1]
  TPCV3_18480 [BFM00195.1]
  TPCV3_22380 (TreZ) [BFM00585.1]
  TPCV3_13520 (TreS) [BFL99698.1]
  TPCV3_15660 [BFL99912.1]
  TPCV3_08210 [BFL99167.1]
GH20
  TPCV3_24020 [BFM00749.1]
GH29
  TPCV3_18220 [BFM00169.1]
GH31
  TPCV3_10130 [BFL99359.1]
GH36
  TPCV3_06640 [BFL99010.1]
GH38
  TPCV3_10120 [BFL99358.1]
GH65
  TPCV3_13570 [BFL99703.1]
GH77
  TPCV3_07700 (MalQ) [BFL99116.1]
GH85
  TPCV3_09240 [BFL99270.1]
GH112
  TPCV3_14340 (GnpA) [BFL99780.1]
GH125
  TPCV3_24030 [BFM00750.1]
GH170
  TPCV3_13220 [BFL99668.1]
GH184
  TPCV3_04770 [BFL98823.1]
  TPCV3_18020 [BFM00149.1]
GHnc
  TPCV3_09980 [BFL99344.1]
GT2
  TPCV3_22480 [BFM00595.1]
  TPCV3_07550 (fragment) [BFL99101.1]
  TPCV3_22570 [BFM00604.1]
  TPCV3_12520 [BFL99598.1]
  TPCV3_07600 [BFL99106.1]
  TPCV3_22460 [BFM00593.1]
GT4
  TPCV3_06660 [BFL99012.1]
  TPCV3_22490 [BFM00596.1]
  TPCV3_23110 [BFM00658.1]
  TPCV3_06340 [BFL98980.1]
  TPCV3_17950 (GlgA) [BFM00142.1]
  TPCV3_22440 [BFM00591.1]
  TPCV3_22990 [BFM00646.1]
  TPCV3_23080 [BFM00655.1]
  TPCV3_23250 [BFM00672.1]
  TPCV3_09670 [BFL99313.1]
  TPCV3_22470 [BFM00594.1]
  TPCV3_17490 [BFM00096.1]
GT4+GT4
  TPCV3_22450 [BFM00592.1]
GT20
  TPCV3_15030 [BFL99849.1]
GT28
  TPCV3_16640 (MurG) [BFM00011.1]
GT35
  TPCV3_23890 (MalP) [BFM00736.1]
GT39
  TPCV3_19260 [BFM00273.1]
GT51
  TPCV3_02770 [BFL98623.1]
  TPCV3_23300 [BFM00677.1]
GT87
  TPCV3_17420 [BFM00089.1]
GT119
  TPCV3_22710 [BFM00618.1]
  TPCV3_16650 [BFM00012.1]
GTnc
  TPCV3_22590 [BFM00606.1]
  TPCV3_23280 [BFM00675.1]
CE4
  TPCV3_02800 [BFL98626.1]
  TPCV3_02940 [BFL98640.1]
  TPCV3_20620 [BFM00409.1]
CE7
  TPCV3_21660 [BFM00513.1]
CE9
  TPCV3_19700 (NagA) [BFM00317.1]
CBM32
  TPCV3_08510 (fragment) [BFL99197.1]
CBM48+GH13
  TPCV3_13540 (GlgB) [BFL99700.1]
  TPCV3_13500 (GlgX) [BFL99696.1]
  TPCV3_02320 [BFL98578.1]
CBM50+CBM50
  TPCV3_00680 [BFL98414.1]